Pathway: Notch signaling pathway - Phaenicophaeus curvirostris (chestnut-breasted malkoha)
KEGG pathway pcur04330
Organism: Phaenicophaeus curvirostris (chestnut-breasted malkoha) (Eukaryotes > Animals > Birds > other Neoaves)
Projected from a reference pathway through KEGG orthologs, so not all of it need apply to this organism.
Only part of this genome's gene assignments is listed here.
Class: Environmental Information Processing > Signal transduction

## Interactions and regulation (reference wiring, genes placed by orthology)
Key: -> activation, -| inhibition, => induced expression, =| repressed expression, --- binding, -+- dissociation, ..> indirect effect, -/- lost interaction, ... state change.
MFNG/LFNG/RFNG -> NOTCH1/NOTCH2 (inhibition)
NOTCH1/NOTCH2 is linked to RBPJ/RBPJL via Notch intracellular domain
RBPJ/RBPJL => HES1/HES4/138729977 [HES5]; HEY2/HEY1/HEYL
RBPJ/RBPJL --- SNW1
DLL1/DLL4 -> NOTCH1/NOTCH2
JAG1 -> NOTCH1/NOTCH2 (inhibition)
ADAM17 -> NOTCH1/NOTCH2
NUMB -| NOTCH1/NOTCH2
the complex of APH1A/138733014 [APH1] + PSEN1/PSEN2 + NCSTN -> NOTCH1/NOTCH2
EP300 group (EP300, CREBBP, KAT2B, KAT2A) -> RBPJ/RBPJL
DVL3/DVL1 -| NOTCH1/NOTCH2
SPEN -| RBPJ/RBPJL
the complex of HDAC2/HDAC1 + CTBP1/CTBP2/138727333 [CTBP] -| RBPJ/RBPJL
HES1/HES4 -| RBPJ/RBPJL
the complex of HDAC2/HDAC1 + TLE3/TLE2/138731817 [GRO] -| RBPJ/RBPJL
the complex of HDAC2/HDAC1 + NCOR2 -| RBPJ/RBPJL

## Genes
DVL3 (138724477): segment polarity protein dishevelled [K02353]
DVL1 (138730048): segment polarity protein dishevelled [K02353]
NOTCH1 (138729356): Notch 1 [K02599]
CTBP1 (138720336): C-terminal binding protein [K04496; EC 1.1.1.428]
CTBP2 (138724232): C-terminal binding protein [K04496; EC 1.1.1.428]
138727333: C-terminal binding protein [K04496; EC 1.1.1.428]
TLE3 (138725565): groucho [K04497]
138731817: groucho [K04497]
TLE2 (138731827): groucho [K04497]
EP300 (138719323): E1A/CREB-binding protein [K04498; EC 2.3.1.48]
CREBBP (138727538): E1A/CREB-binding protein [K04498; EC 2.3.1.48]
PSEN1 (138721308): presenilin 1 [K04505; EC 3.4.23.-]
PSEN2 (138718328): presenilin 2 [K04522; EC 3.4.23.-]
MFNG (138720261): fringe [K05948; EC 2.4.1.222]
LFNG (138727728): fringe [K05948; EC 2.4.1.222]
RFNG (138728833): fringe [K05948; EC 2.4.1.222]
DLL1 (138718071): delta [K06051]
DLL4 (138721103): delta [K06051]
JAG1 (138716995): jagged-1 [K06052]
RBPJ (138720228): recombining binding protein suppressor of hairless [K06053]
RBPJL (138728625): recombining binding protein suppressor of hairless [K06053]
HES1 (138724626): hairy and enhancer of split 1 [K06054]
HES4 (138729984): hairy and enhancer of split 1 [K06054]
138729977: hairy and enhancer of split 5 [K06055]
NUMB (138721296): numb [K06057]
ADAM17 (138717167): disintegrin and metalloproteinase domain-containing protein 17 [K06059; EC 3.4.24.86]
KAT2B (138722229): histone acetyltransferase [K06062; EC 2.3.1.48]
KAT2A (138731189): histone acetyltransferase [K06062; EC 2.3.1.48]
SNW1 (138721448): SNW domain-containing protein 1 [K06063]
NCOR2 (138728199): nuclear receptor co-repressor 2 [K06065]
HDAC2 (138717846): histone deacetylase 1/2 [K06067; EC 3.5.1.98]
HDAC1 (138730188): histone deacetylase 1/2 [K06067; EC 3.5.1.98]
NCSTN (138732237): nicastrin [K06171]
APH1A (138732056): gamma-secretase subunit APH-1 [K06172]
138733014: gamma-secretase subunit APH-1 [K06172]
HEY2 (138717883): hairy and enhancer of split related with YRPW motif [K09091]
HEY1 (138718679): hairy and enhancer of split related with YRPW motif [K09091]
HEYL (138730184): hairy and enhancer of split related with YRPW motif [K09091]
NOTCH2 (138723434): Notch 2 [K20994]
SPEN (138730079): Msx2-interacting protein [K25100]
